Pathway: Bacterial secretion system - Shewanella aestuarii
KEGG pathway saes03070
Organism: Shewanella aestuarii (Prokaryotes > Bacteria > other Gammaproteobacteria > Shewanella)
The steps and any description are KEGG's general ones. This genome's genes are matched to them by orthology.
Class: Environmental Information Processing > Membrane transport

Gram-negative bacteria secrete a wide range of proteins whose functions include biogenesis of organelles, such as pilli and flagella, nutrient acquisition, virulence, and efflux of drugs and other toxins. Six distinct secretion systems have been shown to mediate protein export through the inner and outer membranes of Gram-negative bacteria. These pathways are highly conserved throughout the Gram-negative bacterial species. In Gram-positive bacteria, secreted proteins are commonly translocated across the single membrane by the Sec pathway or the two-arginine (Tat) pathway.

## Genes
* HBH39_01805: TolC family protein [K12340]
* tolC (HBH39_02880): outer membrane channel protein TolC [K12340]
* gspD (HBH39_00510): type II secretion system secretin GspD [K02453]
* HBH39_12130: hypothetical protein [K02453]
* gspC (HBH39_00505): type II secretion system protein GspC [K02452]
* gspF (HBH39_00520): type II secretion system inner membrane protein GspF [K02455]
* HBH39_12170: type II secretion system F family protein [K02455]
* gspG (HBH39_00525): type II secretion system major pseudopilin GspG [K02456]
* gspG (HBH39_12180): type II secretion system major pseudopilin GspG [K02456]
* gspH (HBH39_00530): type II secretion system minor pseudopilin GspH [K02457]
* gspI (HBH39_00535): type II secretion system minor pseudopilin GspI [K02458]
* gspJ (HBH39_00540): type II secretion system minor pseudopilin GspJ [K02459]
* gspK (HBH39_00545): type II secretion system minor pseudopilin GspK [K02460]
* gspL (HBH39_00550): type II secretion system protein GspL [K02461]
* HBH39_00555: type II secretion system protein M [K02462]
* gspE (HBH39_00515): type II secretion system ATPase GspE [K02454; EC 7.4.2.8]
* HBH39_12175: type II/IV secretion system protein [K02454; EC 7.4.2.8]
* tadA (HBH39_18860): Flp pilus assembly complex ATPase component TadA [K02454; EC 7.4.2.8]
* secD (HBH39_11520): protein translocase subunit SecD [K03072]
* secF (HBH39_11515): protein translocase subunit SecF [K03074]
* secE (HBH39_00685): preprotein translocase subunit SecE [K03073]
* secG (HBH39_04115): preprotein translocase subunit SecG [K03075]
* secY (HBH39_00850): preprotein translocase subunit SecY [K03076]
* yajC (HBH39_11525): preprotein translocase subunit YajC [K03210]
* yidC (HBH39_17515): membrane protein insertase YidC [K03217]
* secA (HBH39_16225): preprotein translocase subunit SecA [K03070; EC 7.4.2.8]
* ftsY (HBH39_01125): signal recognition particle-docking protein FtsY [K03110]
* secB (HBH39_17240): protein-export chaperone SecB [K03071]
* ffh (HBH39_12660): signal recognition particle protein [K03106; EC 3.6.5.4]
* tatA (HBH39_02190): Sec-independent protein translocase subunit TatA [K03116]
* tatB (HBH39_02185): Sec-independent protein translocase subunit TatB [K03117]
* tatC (HBH39_02180): twin-arginine translocase subunit TatC [K03118]
